L-serine biosynthesis in Paenarthrobacter aurescens TC1

Class: Amino-acid biosynthesis. Proteins placed by automatic annotation (unreviewed entries).

Sub-pathway: L-serine from 3-phospho-D-glycerate
Step 1 of 3: phosphoglycerate dehydrogenase (EC 1.1.1.95); 2-oxoglutarate reductase (EC 1.1.1.399). Genes: serA (AAur_2506, A1R7L8)
  (2R)-3-phosphoglycerate + NAD(+) = 3-phosphooxypyruvate + NADH + H(+) [RHEA:12641]
  (R)-2-hydroxyglutarate + NAD(+) = 2-oxoglutarate + NADH + H(+) [RHEA:49612]
Step 2 of 3: phosphoserine transaminase (EC 2.6.1.52). Genes: AAur_1016 (A1R3J3)
  O-phospho-L-serine + 2-oxoglutarate = 3-phosphooxypyruvate + L-glutamate [RHEA:14329]
  4-(phosphooxy)-L-threonine + 2-oxoglutarate = (R)-3-hydroxy-2-oxo-4-phosphooxybutanoate + L-glutamate [RHEA:16573]
Step 3 of 3: phosphoserine phosphatase (EC 3.1.3.3). Genes: serB (AAur_2124, A1R6K6)
  O-phospho-L-serine + H2O = L-serine + phosphate [RHEA:21208]
  O-phospho-D-serine + H2O = D-serine + phosphate [RHEA:24873]
